L-cysteine biosynthesis in Duganella rivi

Class: Amino-acid biosynthesis. Proteins placed by automatic annotation (unreviewed entries).

Sub-pathway: L-cysteine from L-serine
Step 2 of 2: cysteine synthase (EC 2.5.1.47). Genes: cysM (GTP45_00755, A0A7X4K8U1), cysK (GTP45_24340, A0A7X4KE19)
  O-acetyl-L-serine + hydrogen sulfide = L-cysteine + acetate [RHEA:14829]
